Organism: Lactuca sativa
Source: MapMan bin assignment (PLAZA 5.0)

Genes assigned to this bin (1):
- Lsat_1_v5_gn_7_34060

MapMan bin: Protein biosynthesis > organelle machinery > mitochondrial ribosome > small ribosomal subunit proteome > component mtRPS2
Identifier: 17.7.1.2.1
Parent bin: Protein biosynthesis > organelle machinery > mitochondrial ribosome > small ribosomal subunit proteome
